Protein biosynthesis > translation elongation > eEF5 poly-P/G elongation factor activity > regulatory eEF5 hypusination
Sequoiadendron giganteum, MapMan bin assignment (PLAZA 5.0)

Identifier: 17.5.3.2
Parent bin: Protein biosynthesis > translation elongation > eEF5 poly-P/G elongation factor activity
Child terms with annotated genes: Protein biosynthesis > translation elongation > eEF5 poly-P/G elongation factor activity > regulatory eEF5 hypusination > deoxyhypusine synthase (1); Protein biosynthesis > translation elongation > eEF5 poly-P/G elongation factor activity > regulatory eEF5 hypusination > deoxyhypusine hydroxylase (1)

Protein biosynthesis > translation elongation > eEF5 poly-P/G elongation factor activity > regulatory eEF5 hypusination > deoxyhypusine synthase (1):
SEGI_08410

Protein biosynthesis > translation elongation > eEF5 poly-P/G elongation factor activity > regulatory eEF5 hypusination > deoxyhypusine hydroxylase (1):
SEGI_01794
